UMP biosynthesis via de novo pathway in Melissococcus plutonius ATCC 35311

Class: Pyrimidine metabolism. Proteins placed by automatic annotation (unreviewed entries).

Sub-pathway: (S)-dihydroorotate from bicarbonate
Step 1 of 3: carbamoyl-phosphate synthase (glutamine-hydrolyzing) (EC 6.3.5.5); glutaminase (EC 3.5.1.2). Genes: carA (MPTP_1158, F3YAT1)
  hydrogencarbonate + L-glutamine + 2 ATP + H2O = carbamoyl phosphate + L-glutamate + 2 ADP + phosphate + 2 H(+) [RHEA:18633]
  L-glutamine + H2O = L-glutamate + NH4(+) [RHEA:15889]
Step 1 of 3: carbamoyl-phosphate synthase (glutamine-hydrolyzing) (EC 6.3.5.5); carbamoyl-phosphate synthase (ammonia) (EC 6.3.4.16). Genes: carB (MPTP_1157, F3YAT0)
  hydrogencarbonate + L-glutamine + 2 ATP + H2O = carbamoyl phosphate + L-glutamate + 2 ADP + phosphate + 2 H(+) [RHEA:18633]
  hydrogencarbonate + NH4(+) + 2 ATP = carbamoyl phosphate + 2 ADP + phosphate + 2 H(+) [RHEA:18029]
Step 3 of 3: dihydroorotase (EC 3.5.2.3). Genes: pyrC (MPTP_1159, F3YAT2)
  (S)-dihydroorotate + H2O = N-carbamoyl-L-aspartate + H(+) [RHEA:24296]

Sub-pathway: orotate from (S)-dihydroorotate (NAD(+) route)
Step 1 of 1: dihydroorotate dehydrogenase (NAD(+)) (EC 1.3.1.14). Genes: pyrD (MPTP_1155, F3YAS8)
  (S)-dihydroorotate + NAD(+) = orotate + NADH + H(+) [RHEA:13513]
  (S)-dihydroorotate + A = orotate + AH2 [RHEA:18073]

Sub-pathway: UMP from orotate
Step 1 of 2: orotate phosphoribosyltransferase (EC 2.4.2.10). Genes: pyrE (MPTP_1153, F3YAS6)
  orotidine 5'-phosphate + diphosphate = orotate + 5-phospho-alpha-D-ribose 1-diphosphate [RHEA:10380]
Step 2 of 2: orotidine-5'-phosphate decarboxylase (EC 4.1.1.23). Genes: pyrF (MPTP_1154, F3YAS7)
  orotidine 5'-phosphate + H(+) = UMP + CO2 [RHEA:11596]

Not placed at a step:
Other members. Genes: pyrK (MPTP_1156, F3YAS9)
